# Cytoskeleton organisation > microtubular network > Kinesin microtubule-based motor protein activities

Organism: Zoysia japonica ssp. nagirizaki
Source: MapMan bin assignment (PLAZA 5.0)

Cytoskeleton organisation > microtubular network > Kinesin microtubule-based motor protein activities > motor protein (Kinesin-13) (2):
- Zjn_sc00005.1.g00820.1.am.mkhc
- Zjn_sc00024.1.g01060.1.am.mkhc

Cytoskeleton organisation > microtubular network > Kinesin microtubule-based motor protein activities > motor protein (Kinesin-14) (4):
- Zjn_sc00002.1.g17050.1.sm.mkhc
- Zjn_sc00004.1.g00300.1.am.mkhc
- Zjn_sc00049.1.g03920.1.sm.mkhc
- Zjn_sc00162.1.g00260.1.am.mkhc

Cytoskeleton organisation > microtubular network > Kinesin microtubule-based motor protein activities > motor protein (Kinesin-U) (2):
- Zjn_sc00067.1.g02540.1.sm.mkhc
- Zjn_sc00200.1.g00290.1.am.mkhc

Cytoskeleton organisation > microtubular network > Kinesin microtubule-based motor protein activities > motor protein (Kinesin-4) (1):
- Zjn_sc00084.1.g01130.1.sm.mkhc

Cytoskeleton organisation > microtubular network > Kinesin microtubule-based motor protein activities > motor protein (Kinesin-5) (2):
Zjn_sc00016.1.g05590.1.am.mkhc, Zjn_sc00028.1.g04580.1.sm.mk

Cytoskeleton organisation > microtubular network > Kinesin microtubule-based motor protein activities > motor protein (Kinesin-7) (2):
Zjn_sc00007.1.g03240.1.sm.mkhc Zjn_sc00056.1.g03570.1.sm.mkhc

Cytoskeleton organisation > microtubular network > Kinesin microtubule-based motor protein activities > motor protein (Kinesin-10) (3):
Zjn_sc00007.1.g01320.1.sm.mkhc, Zjn_sc00025.1.g04200.1.sm.mk, Zjn_sc00066.1.g01220.1.am.mkhc

Identifier: 20.1.3
Parent bin: Cytoskeleton organisation > microtubular network
Child terms with annotated genes: Cytoskeleton organisation > microtubular network > Kinesin microtubule-based motor protein activities > motor protein (Kinesin-13) (2); Cytoskeleton organisation > microtubular network > Kinesin microtubule-based motor protein activities > motor protein (Kinesin-14) (4); Cytoskeleton organisation > microtubular network > Kinesin microtubule-based motor protein activities > motor protein (Kinesin-U) (2); Cytoskeleton organisation > microtubular network > Kinesin microtubule-based motor protein activities > motor protein (Kinesin-4) (1); Cytoskeleton organisation > microtubular network > Kinesin microtubule-based motor protein activities > motor protein (Kinesin-5) (2); Cytoskeleton organisation > microtubular network > Kinesin microtubule-based motor protein activities > motor protein (Kinesin-7) (2); Cytoskeleton organisation > microtubular network > Kinesin microtubule-based motor protein activities > motor protein (Kinesin-10) (3)
